Organism: Candidatus Pseudothioglobus singularis PS1. Proteins placed by automatic annotation (unreviewed entries).

Sub-pathway: adenosylcobalamin from cob(II)yrinate a,c-diamide
Step 2 of 7: corrinoid adenosyltransferase (EC 2.5.1.17). Genes: W908_04650 (A0A0M4M050)
  2 cob(II)yrinate a,c diamide + reduced [electron-transfer flavoprotein] + 2 ATP = 2 adenosylcob(III)yrinate a,c-diamide + 2 triphosphate + oxidized [electron-transfer flavoprotein] + 3 H(+) [RHEA:11528]
  2 cob(II)alamin + reduced [electron-transfer flavoprotein] + 2 ATP = 2 adenosylcob(III)alamin + 2 triphosphate + oxidized [electron-transfer flavoprotein] + 3 H(+) [RHEA:28671]

Sub-pathway: precorrin-2 from uroporphyrinogen III
Step 1 of 1: uroporphyrinogen-III C-methyltransferase (EC 2.1.1.107); precorrin-2 dehydrogenase (EC 1.3.1.76); sirohydrochlorin ferrochelatase (EC 4.99.1.4). Genes: cysG (W908_02050, A0A0M4L3H2)
  uroporphyrinogen III + 2 S-adenosyl-L-methionine = precorrin-2 + 2 S-adenosyl-L-homocysteine + H(+) [RHEA:32459]
  precorrin-2 + NAD(+) = sirohydrochlorin + NADH + 2 H(+) [RHEA:15613]
  siroheme + 2 H(+) = sirohydrochlorin + Fe(2+) [RHEA:24360]

Pathway: adenosylcobalamin biosynthesis (cofactor biosynthesis) in Candidatus Pseudothioglobus singularis PS1.
